Fatty acid biosynthesis in candidate division TM6 bacterium JCVI TM6SC1

Class: Lipid metabolism. Proteins placed by automatic annotation (unreviewed entries).

Other members. Genes: acpP (J120_01805, A0A0D2GQV6)
